Organism: Pseudomonas vancouverensis. Proteins placed by automatic annotation (unreviewed entries).

Other members. Genes: EIY72_06605 (A0A1H2PE54)

Pathway: alkane degradation (hydrocarbon metabolism) in Pseudomonas vancouverensis.
